# 476631 targets

Organism: Arabidopsis lyrata
Source: PlantRegMap
Method: promoter motif matches that lie in conserved elements or pass the FunTFBS conservation filter

Targets with a functional binding site (FunTFBS) (55):
471258, 470503, 929965, 921494, 344577, 908399, 488766, 482981, 476035, 923516, 934997, 491691, 929155, 941877, 491753, 491962, 493799, 473912, 482564, 921495, 485749, 950744, 944554, 471303, 475189,
948369, 476856, 906417, 495908, 328389, 347425, 906699, 495134, 483714, 481526, 479795, 474395, 487065, 479940, 474196, 471960, 888084, 492274, 932963, 327672, 479021, 941410, 495196, 950385, 920672,
491076, 488004, 494387, 482663, 492259

Targets with a motif in a conserved element (268):
940745, 477352, 915870, 939210, 931990, 930834, 472580, 485276, 931663, 490979, 931712, 935295, 329260, 493043, 923338, 312565, 490904, 327351, 490623, 496130, 888078, 493416, 480184, 471533, 950049,
331146, 488891, 925202, 936534, 908768, 471081, 323502, 356260, 940682, 919754, 916303, 477353, 933857, 471743, 486314, 919585, 887793, 939179, 939966, 494249, 471669, 485296, 335126, 941951, 482047,
470137, 945626, 483893, 929222, 484556, 314227, 930629, 936303, 491807, 492871, 496297, 481647, 320539, 918929, 473506, 359035, 496641, 470891, 935477, 312033, 951932, 926590, 471800, 486999, 475431,
931437, 915342, 489817, 892077, 951505, 935676, 926497, 950416, 489939, 945606, 924673, 889909, 894306, 897839, 938418, 316768, 487557, 316170, 899415, 491858, 487377, 485679, 475126, 948206, 924940,
470446, 479265, 892834, 476296, 323006, 893121, 928450, 495371, 919738, 889762, 927119, 474555, 492106, 480003, 942548, 488075, 911478, 494930, 922061, 356475, 907482, 927673, 474592, 323005, 929856,
927169, 937893, 938409, 926527, 942009, 492489, 893654, 476823, 488893, 481305, 495585, 915106, 489170, 486830, 493100, 317764, 495829, 336977, 337099, 497327, 486553, 349318, 485258, 472545, 890839,
355148, 487349, 474409, 492887, 480917, 330701, 490603, 939386, 483491, 913449, 481188, 325447, 927795, 494689, 493139, 476432, 951022, 487332, 340891, 470295, 941909, 351347, 927684, 479554, 474121,
494958, 939941, 936277, 495375, 489353, 945603, 475935, 890603, 492604, 475697, 924071, 949834, 920079, 476807, 909838, 897322, 474563, 473329, 473274, 944131, 940652, 488090, 888201, 479641, 496030,
893741, 478791, 940449, 931981, 486650, 485551, 336548, 943964, 334946, 496747, 312791, 924030, 495778, 492869, 471803, 486811, 471422, 926871, 934243, 494534, 477850, 352843, 927234, 922911, 481550,
493160, 941112, 948213, 475225, 329616, 888403, 927000, 320706, 488524, 933061, 899380, 480735, 330642, 913844, 925053, 483606, 486815, 927734, 317829, 312524, 475142, 477837, 476282, 487441, 488076,
349845, 471147, 485791, 491342, 484547, 947029, 950512, 927823, 336994, 933658, 476385, 493153, 950484, 936861, 911609, 941515, 325922, 896999
